L-lysine degradation via saccharopine pathway in Chlamydia trachomatis A/HAR-13

Class: Amino-acid degradation. Proteins placed by automatic annotation (unreviewed entries).

Sub-pathway: glutaryl-CoA from L-lysine
Step 6 of 6: dihydrolipoyllysine-residue succinyltransferase (EC 2.3.1.61). Genes: sucB_1 (CTA_0059, A0A0H2X084)
  N(6)-[(R)-dihydrolipoyl]-L-lysyl-[protein] + succinyl-CoA = N(6)-[(R)-S(8)-succinyldihydrolipoyl]-L-lysyl-[protein] + CoA [RHEA:15213]
